Organism: Homo sapiens
Evidence: text mining, prediction, high-throughput screens or automatic expansion of pathway diagrams; not curated as such by hand

Text-mined or predicted regulation:
Transcription factors without a cited paper, each regulates transcription of [this gene product]: CTCF [PAZAR, DoRothEA confidence D]; EP300, FOXA1, HNF4A, JUND, RXRA, SP1, SPI1 [ENCODE-distal]

Target: MT1G
Identifier: P13640
Protein name: Metallothionein-1G